L-ornithine biosynthesis II

Organism: Vitis vinifera
Source: GrapeCyc enzyme list, placed on PMN pathways by enzyme name (computationally predicted pathway/genome database)

Steps:
1. NAD(P)H + 2-oxoglutarate + ammonium + H+ <=> NAD(P)+ + H2O + L-glutamate (EC 1.4.1.3; GLUTAMATE-DEHYDROGENASE-NADP+-RXN)
   enzyme: glutamate dehydrogenase, encoded by Vitvi08g01812, Vitvi09g00214, Vitvi13g04624, Vitvi16g01559, Vitvi16g01561, Vitvi16g04072
2. L-glutamate + ATP => γ-L-glutamyl 5-phosphate + ADP (EC 2.7.2.11; GLUTKIN-RXN)
   enzyme: glutamate 5-kinase, encoded by Vitvi08g01261, Vitvi13g00355, Vitvi15g04032
3. γ-L-glutamyl 5-phosphate + NADPH + H+ => L-glutamate 5-semialdehyde + phosphate + NADP+ (EC 1.2.1.41; GLUTSEMIALDEHYDROG-RXN)
   enzyme: glutamate-5-semialdehyde dehydrogenase, encoded by Vitvi08g01261, Vitvi13g00355, Vitvi15g04032
4. L-glutamate + L-glutamate 5-semialdehyde => L-ornithine + 2-oxoglutarate (EC 2.6.1.13; ORNITHINE-GLU-AMINOTRANSFERASE-RXN)
   enzyme: ornithine aminotransferase, encoded by Vitvi10g00835

Genes (10): Vitvi08g01812, Vitvi09g00214, Vitvi13g04624, Vitvi16g01559, Vitvi16g01561, Vitvi16g04072, Vitvi08g01261, Vitvi13g00355, Vitvi15g04032, Vitvi10g00835

Identifier: ARGININE-SYN4-PWY
Pathway class: L-Ornithine Biosynthesis
Evidence in the reference record: computational

Summary (from the reference record of this pathway):
General Background L-ornithine is an amino acid, but it is not a component of proteins nor is it coded for by DNA. In mammals, it plays a role in the urea cycle for the disposal of ammonia where it is synthesized from L-arginine by arginase 1. It is also a precursor of L-arginine synthesis in the urea cycle and nitric oxide biosynthesis II (mammals). The initial steps of ornithine biosynthesis in lower organisms proceeds either via N acetylated intermediates or the use of a dedicated carrier protein to protect the intermediates. This is presumed to prevent the spontaneous cyclization of glutamate derivatives, which leads to proline biosynthesis [PMID 12633501]. Indeed in mammals, L-glutamate-5-semialdehyde can spontaneously cyclize to (S)-1-pyrroline-5-carboxylate, an intermediate in L-proline biosynthesis I. In lower organisms that lack the nitric oxide biosynthesis II (mammals) and urea cycle, ornithine participates in the de novo biosynthesis of L-arginine. About this Pathway This pathway describes the de novo biosynthesis of L-ornithine from 2-oxoglutarate which occurs in the mitochondria. L-glutamate is formed from 2-oxoglutarate within the mitochondrial matrix by the mitochondrial glutamate dehydrogenases [PMID 8207021]. L-glutamate is then converted to L-glutamate-5-semialdehyde by mitochondrial δ-1-pyrroline-5-carboxylate synthase [PMID 8761662]. The conversion of L-glutamate-5-semialdehyde to L-ornithine occurs within the mitochondrial lumen by ornithine aminotransferase [PMID 2507357]. At this point, L-ornithine can enter either nitric oxide biosynthesis II (mammals) or urea cycle to synthesize L-arginine.
